Nitrogen metabolism - Sphingobium fuliginis KK22
KEGG pathway sbar00910
Organism: Sphingobium fuliginis KK22 (Prokaryotes > Bacteria > Alphaproteobacteria > Sphingobium)
Genes are placed on KEGG's reference pathway by orthology. The organism may not use every step.
Class: Metabolism > Energy metabolism

## Assimilatory nitrate reduction, nitrate => ammonia (module M00531, complete in this genome)
(1) Nitrate <=> Nitrite. Nitrite + Acceptor + H2O <=> Nitrate + Reduced acceptor (R00798, EC 1.7.99.-). Catalysed by assimilatory nitrate reductase catalytic subunit: H5V43_10365, H5V43_15465.
(2) Nitrite => Ammonia. Ammonia + 3 NAD+ + 2 H2O <=> Nitrite + 3 NADH + 3 H+ (R00787, EC 1.7.1.4). Catalysed by nitrite reductase [NAD(P)H] small subunit: nirD (H5V43_10370); nitrite reductase [NAD(P)H] large subunit: H5V43_10375. Alternatively: Ammonia + 3 NADP+ + 2 H2O <=> Nitrite + 3 NADPH + 3 H+ (R00789, EC 1.7.1.4). Catalysed by nitrite reductase [NAD(P)H] small subunit: nirD; nitrite reductase [NAD(P)H] large subunit: H5V43_10375.

## Further reactions
Nitric oxide => Nitrous oxide. 2 Nitric oxide + 2 Ferrocytochrome c + 2 H+ <=> Nitrous oxide + 2 Ferricytochrome c + H2O (R00294, EC 1.7.2.5). Catalysed by nitric oxide reductase subunit B: H5V43_22735.
Ammonia => L-Glutamine. ATP + L-Glutamate + Ammonia <=> ADP + Orthophosphate + L-Glutamine (R00253, EC 6.3.1.2). Catalysed by glutamine synthetase: glnA (H5V43_06525).
L-Glutamate <=> Ammonia. L-Glutamate + NAD+ + H2O <=> 2-Oxoglutarate + Ammonia + NADH + H+ (R00243, EC 1.4.1.2). Catalysed by glutamate dehydrogenase: H5V43_09890.
L-Glutamate <=> Ammonia. L-Glutamate + NADP+ + H2O <=> 2-Oxoglutarate + Ammonia + NADPH + H+ (R00248, EC 1.4.1.13). Catalysed by glutamate synthase (NADPH) large chain: gltB (H5V43_12575); glutamate synthase (NADPH) small chain: H5V43_12565.
L-Glutamine => L-Glutamate. 2 L-Glutamate + NADP+ <=> L-Glutamine + 2-Oxoglutarate + NADPH + H+ (R00114, EC 1.4.1.13). Catalysed by glutamate synthase (NADPH) large chain: gltB; glutamate synthase (NADPH) small chain: H5V43_12565.
CO2 => HCO3-. HCO3- + H+ <=> CO2 + H2O (R10092, EC 4.2.1.1). Catalysed by carbonic anhydrase: H5V43_01095, H5V43_05725.
2-Nitropropane => Nitrite. Ethylnitronate + Oxygen + Reduced FMN <=> Acetaldehyde + Nitrite + FMN + H2O (R00025, EC 1.13.12.16). Catalysed by nitronate monooxygenase: H5V43_06530, H5V43_07040.

## Other genes on the map
H5V43_10380: NarK/NasA family nitrate transporter [K02575]
H5V43_05505: ABC transporter substrate-binding protein [K15576]
ntrB (H5V43_05510): nitrate ABC transporter permease [K15577]
H5V43_05515: ABC transporter ATP-binding protein [K15578; EC 7.3.2.4]

## Modules complete in this genome
Assimilatory nitrate reduction, nitrate => ammonia (M00531)
